Organism: Rattus norvegicus (translated from human by orthology)
Evidence: text mining, prediction, high-throughput screens or automatic expansion of pathway diagrams; not curated as such by hand

Text-mined or predicted regulation:
1. Transcription factors without a cited paper, each regulates transcription of [this gene product]: A0A8I5ZMQ8, Ets1, Foxp1 [PAZAR, DoRothEA confidence D]; E2f4 [ENCODE-proximal, PAZAR, DoRothEA confidence D]; Nrf1, Zfp263 [ENCODE-proximal]

Target: Mmtag2
Identifier: Q5M9I6
Protein name: Multiple myeloma tumor-associated protein 2 homolog